Dolichyl-diphosphooligosaccharide biosynthesis

Organism: Coffea canephora
Source: Plant Reactome R-CCN-1119573; GO: oligosaccharide biosynthetic process (GO:0009312)

Inferred computationally, by protein orthology, from the curated rice pathway; names of forms and residue numbers follow that pathway's proteins.

Parent pathway: Carbohydrate metabolism

Steps, following the curated links (steps without a link are placed after those that make their inputs):

1. mannosyl-(N-acetylglucosaminyl)2-diphosphodolichol+GDP-D-mannose->(mannosyl)2-(N-acetylglucosaminyl)2-diphosphodolichol+GDP
Reaction: mannosyl-(N-acetylglucosaminyl)2-diphosphodolichol + GDP-Man => (mannosyl)2-(N-acetylglucosaminyl)2-diphosphodolichol + GDP
Takes place in: cytosol
Catalysed by: Mannosyltransferase II, GDP-Man:Man(1)GlcNAc(2)-PP-Dol alpha-1,3-mannosyltransferase activity (EC 2.4.1.132)
Where:
  GDP-Man = GDP-alpha-D-mannose(2-)
  Mannosyltransferase II = any of GSCOC_T00037000001, GSCOC_T00041312001
Followed by: step 2

2. (mannosyl)2-(N-acetylglucosaminyl)2-diphosphodolichol+GDP-D-mannose->(mannosyl)3-(N-acetylglucosaminyl)2-diphosphodolichol+GDP
Reaction: (mannosyl)2-(N-acetylglucosaminyl)2-diphosphodolichol + GDP-Man => (mannosyl)3-(N-acetylglucosaminyl)2-diphosphodolichol + GDP
Takes place in: cytosol
Catalysed by: Mannosyltransferase II

3. (mannosyl)6-(N-acetylglucosaminyl)2-diphosphodolichol+dolichyl beta-D-mannosyl phosphate->(mannosyl)7-(N-acetylglucosaminyl)2-diphosphodolichol+dolichyl-phosphate
Reaction: (mannosyl)6-(N-acetylglucosaminyl)2-diphosphodolichol + dolichyl beta-D-mannosyl phosphate => (mannosyl)7-(N-acetylglucosaminyl)2-diphosphodolichol + dolichyl-phosphate
Takes place in: cytosol
Catalysed by: Mannosyltransferase II

4. (mannosyl)8-(N-acetylglucosaminyl)2-diphosphodolichol+dolichyl beta-D-mannosyl phosphate->(mannosyl)9-(N-acetylglucosaminyl)2-diphosphodolichol+dolichyl-phosphate
Reaction: (mannosyl)8-(N-acetylglucosaminyl)2-diphosphodolichol + dolichyl beta-D-mannosyl phosphate => (mannosyl)9-(N-acetylglucosaminyl)2-diphosphodolichol + dolichyl-phosphate
Takes place in: cytosol
Catalysed by: Mannosyltransferase II

5. UDP-N-acetylglucosamine--dolichyl-phosphate N-acetylglucosaminephosphotransferase
Reaction: dolichyl-phosphate + UDP-GlcNAc => N-acetylglucosaminyl-diphosphodolichol + UMP
Takes place in: cytosol
Catalysed by: GSCOC_T00040447001, UDP-N-acetylglucosamine-dolichyl-phosphate N-acetylglucosaminephosphotransferase activity (EC 2.7.8.15)
Where:
  UDP-GlcNAc = UDP-N-acetyl-alpha-D-glucosamine(2-)
  UMP = uridine 5'-monophosphate(2-)

Members (3): GSCOC_T00037000001, GSCOC_T00040447001, GSCOC_T00041312001